XMP biosynthesis via salvage pathway in Roseovarius nanhaiticus

Class: Purine metabolism. Proteins placed by automatic annotation (unreviewed entries).

Sub-pathway: XMP from xanthine
Step 1 of 1: xanthine phosphoribosyltransferase (EC 2.4.2.22); hypoxanthine phosphoribosyltransferase (EC 2.4.2.8). Genes: gpt (SAMN05421666_1780, A0A1N7G8L7)
  XMP + diphosphate = xanthine + 5-phospho-alpha-D-ribose 1-diphosphate [RHEA:10800]
  IMP + diphosphate = hypoxanthine + 5-phospho-alpha-D-ribose 1-diphosphate [RHEA:17973]
  GMP + diphosphate = guanine + 5-phospho-alpha-D-ribose 1-diphosphate [RHEA:25424]
